L-proline degradation into L-glutamate in Micromonospora citrea

Class: Amino-acid degradation. Proteins placed by automatic annotation (unreviewed entries).

Sub-pathway: L-glutamate from L-proline
Step 1 of 2: proline dehydrogenase (EC 1.5.5.2). Genes: GA0070606_0255 (A0A1C6TRU5), GA0070606_3828 (A0A1C6VBJ4)
  L-proline + a quinone = (S)-1-pyrroline-5-carboxylate + a quinol + H(+) [RHEA:23784]
Step 2 of 2: L-glutamate gamma-semialdehyde dehydrogenase (EC 1.2.1.88). Genes: GA0070606_2206 (A0A1C6UJ15)
  L-glutamate 5-semialdehyde + NAD(+) + H2O = L-glutamate + NADH + 2 H(+) [RHEA:30235]
